Murein Recycling in Beijerinckia mobilis UQM 1969
Subsystem of EMBL GEMs Beijerinckia mobilis UQM 1969, a genome-scale metabolic model of Beijerinckia mobilis UQM 1969. It holds 28 reactions and 19 genes.
The model file names no subsystems; reactions are grouped by the subsystem or pathway that their identifiers have in BiGG, VMH, KEGG or MetaCyc, so a group may be only a fragment of its pathway.

1. D-alanine-D-alanine dipeptidase, EC 3.4.13.22
   D-Alanyl-D-alanine + H2O => 2 D-Alanine  (cytosol)
   Genes: WP_051955938.1

2. Murein D,D-endopeptidase (murein5px4p) (periplasm)
   H2O + Two disacharide linked murein units, pentapeptide crosslinked tetrapeptide (A2pm->D-ala) (middle of chain) => Two linked disacharide pentapeptide and tetrapeptide murein units (uncrosslinked, middle of chain)  (periplasm)
   Genes: WP_051955411.1

3. Murein D,D-endopeptidase (murein4px4px4p) (periplasm)
   H2O + Three disacharide linked murein units (tetrapeptide crosslinked tetrapeptide (A2pm->D-ala) & tetrapeptide corsslinked tetrapeptide (A2pm->D-ala)) (middle of chain) => Three disacharide linked murein units (tetrapeptide crosslinked tetrapeptide (A2pm->D-ala), one uncrosslinked tetrapaptide) (middle of chain)  (periplasm)
   Genes: WP_051955411.1

4. Murein lytic transglycosylase (murein4px4p4p) (periplasm)
   Three disacharide linked murein units (tetrapeptide crosslinked tetrapeptide (A2pm->D-ala), one uncrosslinked tetrapaptide) (middle of chain) => N-Acetyl-D-glucosamine(anhydrous)N-Acetylmuramyl-tetrapeptide + Two disacharide linked murein units, tetrapeptide corsslinked tetrapeptide (A2pm->D-ala) (middle of chain)  (periplasm)
   Genes: WP_034991421.1 or WP_034991976.1 or WP_034996328.1 or WP_051955721.1 or WP_084705076.1

5. N-Acetyl-D-glucosamine(anhydrous)N-Acetylmuramyl-tetrapeptide amidase (periplasm)
   N-Acetyl-D-glucosamine(anhydrous)N-Acetylmuramyl-tetrapeptide + H2O => L-alanine-D-glutamate-meso-2,6-diaminoheptanedioate-D-alanine + N-Acetyl-D-glucosamine(anhydrous)N-Acetylmuramic acid  (periplasm)
   Genes: WP_051955638.1

6. GlcNAc-anhMurNAc transport in via proton symport (periplasm)
   N-Acetyl-D-glucosamine(anhydrous)N-Acetylmuramic acid [periplasm] + H+ [periplasm] => N-Acetyl-D-glucosamine(anhydrous)N-Acetylmuramic acid [cytosol] + H+ [cytosol]
   Genes: WP_051956064.1

7. N-Acetyl-D-glucosamine(anhydrous)N-Acetylmuramyl beta -1,4-N-acetylglucosaminidase
   N-Acetyl-D-glucosamine(anhydrous)N-Acetylmuramic acid + H2O => N-Acetyl-D-glucosamine + 1,6-anhydrous-N-Acetylmuramate  (cytosol)
   Genes: WP_034992737.1

8. N-acetylglucosamine kinase, EC 2.7.1.59
   N-Acetyl-D-glucosamine + ATP => N-Acetyl-D-glucosamine 6-phosphate + ADP + H+  (cytosol)

9. 1,6-anhydrous-N-Acetylmuramate kinase
   1,6-anhydrous-N-Acetylmuramate + ATP + H2O => N-acetylmuramate 6-phosphate + ADP + H+  (cytosol)
   Genes: WP_084705219.1

10. GlcNAc-anhMurNAc tetrapeptide transport in via proton symport (periplasm)
   N-Acetyl-D-glucosamine(anhydrous)N-Acetylmuramyl-tetrapeptide [periplasm] + H+ [periplasm] => N-Acetyl-D-glucosamine(anhydrous)N-Acetylmuramyl-tetrapeptide [cytosol] + H+ [cytosol]
   Genes: WP_051956064.1

11. N-Acetyl-D-glucosamine(anhydrous)N-Acetylmuramyl-tetrapeptide amidase
   N-Acetyl-D-glucosamine(anhydrous)N-Acetylmuramyl-tetrapeptide + H2O => L-alanine-D-glutamate-meso-2,6-diaminoheptanedioate-D-alanine + N-Acetyl-D-glucosamine(anhydrous)N-Acetylmuramic acid  (cytosol)
   Genes: WP_084705139.1

12. Tetrapeptide L,D-carboxypeptidase
   L-alanine-D-glutamate-meso-2,6-diaminoheptanedioate-D-alanine + H2O => L-alanine-D-glutamate-meso-2,6-diaminoheptanedioate + D-Alanine  (cytosol)

13. L-alanyl-gamma-D-glutamyl-meso-diaminopimelate hydrolase
   L-alanine-D-glutamate-meso-2,6-diaminoheptanedioate + H2O => Meso-2,6-Diaminoheptanedioate + L-alanine-D-glutamate  (cytosol)

14. L-alanyl-gamma-glutamate epimerase, EC 5.1.1.20
   L-alanine-D-glutamate <=> L-alanine-L-glutamate  (cytosol)
   Genes: WP_034991899.1

15. L-alanyl-gamma-L-glutamate peptidase, EC 3.4.13.18
   L-alanine-L-glutamate + H2O => L-Alanine + L-Glutamate  (cytosol)

16. UDP-N-acetylmuramate:L-alanyl-gamma-D-glutamyl-meso-diaminopimelate ligase
   L-alanine-D-glutamate-meso-2,6-diaminoheptanedioate + ATP + UDP-N-acetylmuramate => ADP + H+ + Phosphate + UDP-N-acetylmuramoyl-L-alanyl-D-gamma-glutamyl-meso-2,6-diaminopimelate  (cytosol)

17. N-Acetyl-D-glucosamine(anhydrous)N-Acetylmuramyl-tetrapeptide beta -1,4-N-acetylglucosaminidase
   N-Acetyl-D-glucosamine(anhydrous)N-Acetylmuramyl-tetrapeptide + H2O => N-Acetyl-D-glucosamine + 1,6-anhydrous-N-Acetylmuramyl-tetrapeptide  (cytosol)
   Genes: WP_034992737.1

18. Anhydrous-N-Acetylmuramyl-tetrapeptide amidase
   1,6-anhydrous-N-Acetylmuramyl-tetrapeptide + H2O => L-alanine-D-glutamate-meso-2,6-diaminoheptanedioate-D-alanine + 1,6-anhydrous-N-Acetylmuramate  (cytosol)
   Genes: WP_084705139.1

19. Murein D,D-endopeptidase (murein4px4p) (periplasm)
   H2O + Two disacharide linked murein units, tetrapeptide corsslinked tetrapeptide (A2pm->D-ala) (middle of chain) => Two linked disacharide tetrapeptide murein units (uncrosslinked, middle of chain)  (periplasm)
   Genes: WP_051955411.1

20. Murein lytic transglycosylase (murein4p4p) (periplasm)
   Two linked disacharide tetrapeptide murein units (uncrosslinked, middle of chain) => 2 N-Acetyl-D-glucosamine(anhydrous)N-Acetylmuramyl-tetrapeptide  (periplasm)
   Genes: WP_034991421.1 or WP_034991976.1 or WP_034996328.1 or WP_051955721.1 or WP_084705076.1

21. Murein L,D-endopeptidase (murein5px3p) (periplasm)
   H2O + Two disacharide linked murein units, pentapeptide corsslinked tripeptide (A2pm->A2pm) (middle of chain) => Two linked disacharide pentapeptide and tripeptide murein units (uncrosslinked, middle of chain)  (periplasm)
   Genes: WP_034990910.1 or WP_034995529.1 or WP_051955736.1 or WP_051955847.1 or WP_084705186.1 or WP_084705226.1

22. Murein lytic transglycosylase (murein4p3p) (periplasm)
   Two linked disacharide tetrapeptide and tripeptide murein units (uncrosslinked, middle of chain) => N-Acetyl-D-glucosamine(anhydrous)N-Acetylmuramyl-tripeptide + N-Acetyl-D-glucosamine(anhydrous)N-Acetylmuramyl-tetrapeptide  (periplasm)
   Genes: WP_034991421.1 or WP_034991976.1 or WP_034996328.1 or WP_051955721.1 or WP_084705076.1

23. N-Acetyl-D-glucosamine(anhydrous)N-Acetylmuramyl-tripeptide amidase (periplasm)
   N-Acetyl-D-glucosamine(anhydrous)N-Acetylmuramyl-tripeptide + H2O => L-alanine-D-glutamate-meso-2,6-diaminoheptanedioate + N-Acetyl-D-glucosamine(anhydrous)N-Acetylmuramic acid  (periplasm)
   Genes: WP_051955638.1

24. GlcNAc-anhMurNAc tripeptide transport in via proton symport (periplasm)
   N-Acetyl-D-glucosamine(anhydrous)N-Acetylmuramyl-tripeptide [periplasm] + H+ [periplasm] => N-Acetyl-D-glucosamine(anhydrous)N-Acetylmuramyl-tripeptide [cytosol] + H+ [cytosol]
   Genes: WP_051956064.1

25. N-Acetyl-D-glucosamine(anhydrous)N-Acetylmuramyl-tripeptide amidase
   N-Acetyl-D-glucosamine(anhydrous)N-Acetylmuramyl-tripeptide + H2O => L-alanine-D-glutamate-meso-2,6-diaminoheptanedioate + N-Acetyl-D-glucosamine(anhydrous)N-Acetylmuramic acid  (cytosol)
   Genes: WP_084705139.1

26. N-Acetyl-D-glucosamine(anhydrous)N-Acetylmuramyl-tripeptide beta -1,4-N-acetylglucosaminidase
   N-Acetyl-D-glucosamine(anhydrous)N-Acetylmuramyl-tripeptide + H2O => N-Acetyl-D-glucosamine + 1,6-anhydrous-N-Acetylmuramyl-tripeptide  (cytosol)
   Genes: WP_034992737.1

27. Anhydrous-N-Acetylmuramyl-tripeptide amidase
   1,6-anhydrous-N-Acetylmuramyl-tripeptide + H2O => L-alanine-D-glutamate-meso-2,6-diaminoheptanedioate + 1,6-anhydrous-N-Acetylmuramate  (cytosol)
   Genes: WP_084705139.1

28. Murein lytic transglycosylase (murein3p3p) (periplasm)
   Two linked disacharide tripeptide murein units (uncrosslinked, middle of chain) => 2 N-Acetyl-D-glucosamine(anhydrous)N-Acetylmuramyl-tripeptide  (periplasm)
   Genes: WP_034991421.1 or WP_034991976.1 or WP_034996328.1 or WP_051955721.1 or WP_084705076.1

Genes: WP_084705139.1, WP_051955638.1, WP_034992737.1, WP_051956064.1, WP_051955938.1, WP_034991899.1, WP_084705219.1, WP_051955411.1, WP_034990910.1, WP_034995529.1, WP_051955736.1, WP_051955847.1, WP_084705186.1, WP_084705226.1, WP_034991421.1, WP_034991976.1, WP_034996328.1, WP_051955721.1, WP_084705076.1